Lipoprotein biosynthesis (N-acyl transfer) in Chryseobacterium takakiae

Class: Protein modification. Proteins placed by automatic annotation (unreviewed entries).

Member: apolipoprotein N-acyltransferase (EC 2.3.1.269). Genes: lnt (SAMN05444408_111144, A0A1M5A211)
  N-terminal S-1,2-diacyl-sn-glyceryl-L-cysteinyl-[lipoprotein] + a glycerophospholipid = N-acyl-S-1,2-diacyl-sn-glyceryl-L-cysteinyl-[lipoprotein] + a 2-acyl-sn-glycero-3-phospholipid + H(+) [RHEA:48228]
